Pyruvate fermentation to lactate in Salipaludibacillus keqinensis

Class: Fermentation. Proteins placed by automatic annotation (unreviewed entries).

Sub-pathway: (S)-lactate from pyruvate
Step 1 of 1: L-lactate dehydrogenase (EC 1.1.1.27). Genes: ldh (CR194_01860, A0A323TNF7)
  (S)-lactate + NAD(+) = pyruvate + NADH + H(+) [RHEA:23444]
